Organism: Parabacteroides johnsonii DSM 18315
Category: Metabolite Pathway / Metabolic
Propagated by homology from SMP0002073

Description:
The pathway begins with the introduction of deoxycytidine into the cytosol, either through a nupG symporter or a nupC symporter. Once inside it is deaminated when reacting with a water molecule, a hydrogen ion and a deoxycytidine deaminase resulting in the release of an ammonium and a deoxyuridine. Deoxyuridine can also be imported through a nupG symporter or a nupC symporter. Deoxyuridine can react with an ATP through a deoxyuridine kinase resulting in the release of a ADP , a hydrogen ion and a dUMP. Deoxyuridine can also react with a phosphate through a uracil phosphorylase resulting in the release of a uracil and a deoxy-alpha-D-ribose 1-phosphate. This compound in turn reacts with a thymine through a thymidine phosphorylase resulting in the release of a phosphate and a thymidine. Thymidine in turn reacts with an ATP through a thymidine kinase resulting in a release of an ADP, a hydrogen ion and a dTMP

Proteins:
Transporter; Cytidine deaminase

Genes in the diagram:
PRABACTJOHN_02691, PRABACTJOHN_04351, PRABACTJOHN_01509, PRABACTJOHN_02142, cdd

Compounds and other labels in the diagram:
5-Thymidylic acid; Adenosine diphosphate; Adenosine triphosphate; Ammonium; Deoxycytidine; Deoxyribose 1-phosphate; Deoxyuridine; Hydrogen Ion; Magnesium; Phosphate; Protein; Thymidine; Thymine; Uracil; Water

Reactions among these elements:
1. Deoxycytidine + Water + Hydrogen Ion => Ammonium + Deoxyuridine; catalysed by cytidine deaminase

Pathway: Salvage Pathways of Pyrimidine Deoxyribonucleotides (SMP0478461)